Phosphotransferase system (PTS) - Pseudoalteromonas arctica
KEGG pathway part02060
Organism: Pseudoalteromonas arctica (Prokaryotes > Bacteria > other Gammaproteobacteria > Pseudoalteromonas)
Derived from the reference map by orthology, which does not show that the pathway is active here.
Class: Environmental Information Processing > Membrane transport

## Interactions and regulation (reference wiring, genes placed by orthology)
* Key: -> activation, -| inhibition, => induced expression, =| repressed expression, --- binding, -+- dissociation, ..> indirect effect, -/- lost interaction, ... state change.
* D-Glucose is linked to bglF (relation type not given)
* bglF is linked to D-Glucose 6-phosphate (relation type not given)
* Maltose/D-Glucose is linked to bglF (relation type not given)
* bglF is linked to Maltose 6'-phosphate/D-Glucose 6-phosphate (relation type not given)
* ptsP -> npr (phosphorylation)
* npr -> ptsN (phosphorylation)
* Arbutin/Salicin/Cellobiose is linked to bglF (relation type not given)
* bglF is linked to Arbutin 6-phosphate/Salicin 6-phosphate/6-Phospho-beta-D-glucosyl-(1,4)-D-glucose (relation type not given)
* Nitrogen is linked to ptsN (relation type not given)
* alpha,alpha-Trehalose is linked to bglF (relation type not given)
* bglF is linked to alpha,alpha'-Trehalose 6-phosphate (relation type not given)
* N-Acetylmuramate is linked to bglF (relation type not given)
* bglF is linked to N-Acetylmuramic acid 6-phosphate (relation type not given)

## Genes
* bglF (PARC_a2325): PTS system, beta-glucosides-specific IIA component [K02777; EC 2.7.1.-]
* ptsP (PARC_a1015): phosphotransferase system, enzyme I, PtsP [K08484; EC 2.7.3.9]
* npr (PARC_a0668): phosphocarrier protein NPr [K08485]
* ptsN (PARC_a0670): PTS system, nitrogen regulatory IIA component [K02806; EC 2.7.1.-]
